MapMan bin: Cell wall > pectin > rhamnogalacturonan I > modification and degradation > beta-galactosidase
Species: Arabidopsis thaliana
Database: MapMan bin assignment (Mercator4 X4, Ensembl Plants 39)
Identifier: 21.3.2.2.1
Parent bin: Cell wall > pectin > rhamnogalacturonan I > modification and degradation

Genes assigned to this bin (17):
- AT2G04062 (beta-galactosidase-like protein)
- BGAL15 (beta-galactosidase 15)
- BGAL14 (beta-galactosidase 14)
- BGAL3 (beta-galactosidase 3)
- MUM2 (Glycosyl hydrolase family 35 protein)
- BGAL2 (beta-galactosidase 2)
- AT2G04060 (glycosyl hydrolase family 35 protein)
- BGAL11 (beta-galactosidase 11)
- BGAL4 (beta-galactosidase 4)
- BGAL7 (beta-galactosidase 7)
- BGAL8 (beta-galactosidase 8)
- BGAL17 (beta-galactosidase 17)
- AT2G16730 (glycosyl hydrolase family 35 protein)
- BGAL12 (beta-galactosidase 12)
- BGAL16 (beta-galactosidase 16)
- BGAL5 (beta-galactosidase 5)
- BGAL9 (beta galactosidase 9)
